Fatty Acid Oxidation (Palmitate) (SMP0497085)

Organism: [Clostridium] citroniae WAL-17108
Category: Metabolite Pathway / Metabolic
Propagated by homology from SMP0001039

Description:
Fatty acid oxidation is also known as beta-oxidation. Fatty acids are an important energy source because they are anhydrous and can be reduced. Fatty acids are good sources of energy as they yield more energy than carbohydrates. The fatty acid oxidation pathway degrades fatty acids into acetyl-CoA under anaerobic and aerobic conditions. Enzymes of this pathway can process short and long chain fatty acids. The first step in the pathway is the conversion of acyl-CoA to enoyl-CoA. The pathway continues in a cycle, each turn removing two carbon atoms from the input acyl-CoA to produce acetyl-CoA. Each turn also produces NADH.

Proteins:
acetyl-CoA C-acetyltransferase

Genes in the diagram:
HMPREF9469_02426, HMPREF9469_03174, HMPREF9469_00998

Compounds and other labels in the diagram:
(2E)-Hexadecenoyl-CoA; 3-Hydroxybutyryl-CoA; 3-Hydroxyhexadecanoyl-CoA; 3-Oxohexadecanoyl-CoA; Acetyl-CoA; Adenosine monophosphate; Adenosine triphosphate; an oxidized electron-transfer flavoprotein ; Coenzyme A; Fatty acid; Hydrogen Ion; NAD; NADH; Palmitic acid; Reduced electron-transfer flavoprotein; Tetradecanoyl-CoA ; Water